EIF5A hypusination in Nyctibius grandis

Class: Protein modification. Proteins placed by automatic annotation (unreviewed entries).

Member: deoxyhypusine monooxygenase (EC 1.14.99.29). Genes: Dohh (NYCGRA_R13041, A0A7L2G2N1)
  [eIF5A protein]-deoxyhypusine + AH2 + O2 = [eIF5A protein]-hypusine + A + H2O [RHEA:14101]
